Cell wall organisation > cellulose > cellulose synthase complex (CSC) > microtubule-dependent CSC insertion
Glycine max, MapMan bin assignment (PLAZA 5.0)

Identifier: 21.1.1.4
Parent bin: Cell wall organisation > cellulose > cellulose synthase complex (CSC)
Child terms with annotated genes: Cell wall organisation > cellulose > cellulose synthase complex (CSC) > microtubule-dependent CSC insertion > microtubule-interacting protein (CC) (6); Cell wall organisation > cellulose > cellulose synthase complex (CSC) > microtubule-dependent CSC insertion > regulatory protein (CSI) (6); Cell wall organisation > cellulose > cellulose synthase complex (CSC) > microtubule-dependent CSC insertion > regulatory protein (CMU) (9); Cell wall organisation > cellulose > cellulose synthase complex (CSC) > microtubule-dependent CSC insertion > matrix polysaccharide-trafficking kinesin (FRA) (6)

Cell wall organisation > cellulose > cellulose synthase complex (CSC) > microtubule-dependent CSC insertion > microtubule-interacting protein (CC) (6):
- LOC100787767 (uncharacterized LOC100787767)
- LOC100798077 (uncharacterized LOC100798077)
- LOC100798888 (uncharacterized LOC100798888)
- LOC100811519 (uncharacterized LOC100811519)
- LOC100817451 (uncharacterized LOC100817451)
- LOC100817846 (uncharacterized LOC100817846)

Cell wall organisation > cellulose > cellulose synthase complex (CSC) > microtubule-dependent CSC insertion > regulatory protein (CSI) (6):
LOC100780150, LOC100794002, LOC100796864, LOC100807370, LOC100816765, LOC100818900

Cell wall organisation > cellulose > cellulose synthase complex (CSC) > microtubule-dependent CSC insertion > regulatory protein (CMU) (9):
Glyma.17G089932, LOC100786477, LOC100813461, Glyma.04G183400, LOC100794697, LOC100815100, LOC100807384, LOC100781737, LOC100783201

Cell wall organisation > cellulose > cellulose synthase complex (CSC) > microtubule-dependent CSC insertion > matrix polysaccharide-trafficking kinesin (FRA) (6):
LOC100802585, LOC100790341, LOC100789048, LOC100786770, LOC100787957, LOC100788498
